EMBL GEMs Saccharomonospora viridis DSM 43017: Valine, leucine, and isoleucine metabolism
Organism: Saccharomonospora viridis DSM 43017
16 reactions and 18 genes.
The model file names no subsystems; reactions are grouped by the subsystem or pathway that their identifiers have in BiGG, VMH, KEGG or MetaCyc, so a group may be only a fragment of its pathway.

- H+ + 2 Pyruvate → (S)-2-Acetolactate + CO2 in the cytosol. Acetolactate synthase (EC 2.2.1.6), encoded by WP_015785870.1 or (WP_012796376.1 and WP_012796377.1) or (WP_012796377.1 and WP_015787310.1).
- (R)-2,3-Dihydroxy-3-methylbutanoate → 3-Methyl-2-oxobutanoate + H2O in the cytosol. Dihydroxy-acid dehydratase (2,3-dihydroxy-3-methylbutanoate) (EC 4.2.1.9), encoded by WP_012796338.1 or WP_012796374.1 or WP_015787409.1.
- 3-Methyl-2-oxobutanoate + Acetyl-CoA + H2O → 3-Carboxy-3-hydroxy-4-methylpentanoate + Coenzyme A + H+ in the cytosol. 2-isopropylmalate synthase (EC 2.3.3.13), encoded by WP_015787904.1.
- 2-Isopropylmaleate + H2O ⇌ 3-Carboxy-3-hydroxy-4-methylpentanoate in the cytosol. 2-isopropylmalate hydratase (EC 4.2.1.33), encoded by WP_012796393.1 and WP_012796394.1.
- H2O + Nicotinamide adenine dinucleotide + L-Valine ⇌ 3-Methyl-2-oxobutanoate + H+ + Nicotinamide adenine dinucleotide - reduced + Ammonium in the cytosol. Valine dehydrogenase (EC 1.4.1.23, 1.4.1.9), encoded by WP_015787116.1.
- 2-Oxoglutarate + L-Valine ⇌ 3-Methyl-2-oxobutanoate + L-Glutamate in the cytosol. Valine transaminase (EC 2.6.1.6), encoded by WP_015785427.1.
- 2-Oxoglutarate + L-Isoleucine ⇌ (S)-3-Methyl-2-oxopentanoate + L-Glutamate in the cytosol. Isoleucine transaminase (EC 2.6.1.42), encoded by WP_015785427.1.
- 2-Oxoglutarate + L-Leucine ⇌ 4-Methyl-2-oxopentanoate + L-Glutamate in the cytosol. Leucine transaminase (EC 2.6.1.67), encoded by WP_015785427.1.
- H2O + L-Leucine + Nicotinamide adenine dinucleotide ⇌ 4-Methyl-2-oxopentanoate + H+ + Nicotinamide adenine dinucleotide - reduced + Ammonium in the cytosol. L leucine dehydrogenase (EC 1.4.1.9), encoded by WP_015787116.1.
- 3-Carboxy-2-hydroxy-4-methylpentanoate + Nicotinamide adenine dinucleotide → 3-Carboxy-4-methyl-2-oxopentanoate + H+ + Nicotinamide adenine dinucleotide - reduced in the cytosol. 3-isopropylmalate dehydrogenase (EC 1.1.1.85), encoded by WP_015785797.1 or WP_041322546.1.
- 3-Carboxy-4-methyl-2-oxopentanoate + H+ → 4-Methyl-2-oxopentanoate + CO2 in the cytosol. 2-Oxo-4-methyl-3-carboxypentanoate decarboxylation (EC 1.1.1.85), spontaneous (no gene).
- 3-Carboxy-2-hydroxy-4-methylpentanoate ⇌ 2-Isopropylmaleate + H2O in the cytosol. 3-isopropylmalate dehydratase (EC 4.2.1.33), encoded by WP_012796393.1 and WP_012796394.1.
- L-Threonine → 2-Oxobutanoate + Ammonium in the cytosol. L-threonine deaminase (EC 4.3.1.19), encoded by WP_015785470.1 or WP_015787467.1 or WP_037311331.1.
- 2-Oxobutanoate + H+ + Pyruvate → (S)-2-Aceto-2-hydroxybutanoate + CO2 in the cytosol. 2-aceto-2-hydroxybutanoate synthase (EC 2.2.1.6), encoded by WP_015785870.1.
- (S)-2-Aceto-2-hydroxybutanoate + H+ + Nicotinamide adenine dinucleotide phosphate - reduced ⇌ (R)-2,3-Dihydroxy-3-methylpentanoate + Nicotinamide adenine dinucleotide phosphate in the cytosol. Ketol-acid reductoisomerase (2-Acetolactate) (EC 1.1.1.86), encoded by WP_012796378.1.
- (R)-2,3-Dihydroxy-3-methylpentanoate → (S)-3-Methyl-2-oxopentanoate + H2O in the cytosol. Dihydroxy-acid dehydratase (2,3-dihydroxy-3-methylpentanoate) (EC 4.2.1.9), encoded by WP_012796374.1 or WP_015787409.1.